Organism: Brassica napus
Source: MapMan bin assignment (PLAZA 5.0)

Genes assigned to this bin (5):
A02p04740, A03p08650, A10p21390, C02p09700, C03p10090

MapMan bin: Protein biosynthesis > translation initiation > mRNA loading > RNA-cap-binding factor (4EHP)
Identifier: 17.4.2.6
Parent bin: Protein biosynthesis > translation initiation > mRNA loading
